Organism: Schwartzia succinivorans DSM 10502. Proteins placed by automatic annotation (unreviewed entries).

Sub-pathway: spermidine from putrescine
Step 1 of 1: spermidine synthase (EC 2.5.1.16). Genes: speE (SAMN02745190_00987, A0A1M4VEM1)
  S-adenosyl 3-(methylsulfanyl)propylamine + putrescine = S-methyl-5'-thioadenosine + spermidine + H(+) [RHEA:12721]

Pathway: spermidine biosynthesis (amine and polyamine biosynthesis) in Schwartzia succinivorans DSM 10502.
